Organism: Crenobacter caeni. Proteins placed by automatic annotation (unreviewed entries).

Sub-pathway: S-adenosyl-L-methionine from L-methionine
Step 1 of 1: methionine adenosyltransferase (EC 2.5.1.6). Genes: metK (GZH52_04245, A0A6B2KQ35)
  L-methionine + ATP + H2O = S-adenosyl-L-methionine + phosphate + diphosphate [RHEA:21080]

Pathway: S-adenosyl-L-methionine biosynthesis (amino-acid biosynthesis) in Crenobacter caeni.
